One subsystem of EMBL GEMs Cohnella panacarvi Gsoil 349, a genome-scale metabolic model of Cohnella panacarvi Gsoil 349: 3 reactions and 2 genes.
The model file names no subsystems; reactions are grouped by the subsystem or pathway that their identifiers have in BiGG, VMH, KEGG or MetaCyc, so a group may be only a fragment of its pathway.

1. HPA permease
   H+ [periplasm] + 3 Hydroxyphenylacetic acid [periplasm] -> H+ [cytosol] + 3 Hydroxyphenylacetic acid [cytosol]
   Genes: WP_035120594.1

2. HPA monooxygenase, EC 1.14.14.9
   H+ + NADH + O2 + 3 Hydroxyphenylacetic acid -> H2O + NAD+ + 3-4-Dihydroxyphenylacetate  (cytosol)

3. Phenylacetic acid transport via outer membrane porin
   Phenylacetic acid [extracellular space] <-> Phenylacetic acid [periplasm]
   Genes: WP_027085929.1

Subsystem: Aromatic Acid Breakdown